Pentose phosphate pathway in Methylococcus geothermalis

Class: Carbohydrate degradation. Proteins placed by automatic annotation (unreviewed entries).

Sub-pathway: D-ribose 5-phosphate from D-ribulose 5-phosphate (non-oxidative stage)
Step 1 of 1: ribose-5-phosphate isomerase (EC 5.3.1.6). Genes: rpiA (GNH96_01585, A0A858Q4K7)
  aldehydo-D-ribose 5-phosphate = D-ribulose 5-phosphate [RHEA:14657]

Sub-pathway: D-glyceraldehyde 3-phosphate and beta-D-fructose 6-phosphate from D-ribose 5-phosphate and D-xylulose 5-phosphate (non-oxidative stage)
Step 2 of 3: transaldolase (EC 2.2.1.2). Genes: tal (GNH96_02045, A0A858Q4X1)
  D-sedoheptulose 7-phosphate + D-glyceraldehyde 3-phosphate = D-erythrose 4-phosphate + beta-D-fructose 6-phosphate [RHEA:17053]

Sub-pathway: D-ribulose 5-phosphate from D-glucose 6-phosphate (oxidative stage)
Step 1 of 3: glucose-6-phosphate dehydrogenase (NADP(+)) (EC 1.1.1.49); glucose-6-phosphate dehydrogenase [NAD(P)(+)] (EC 1.1.1.363). Genes: zwf (GNH96_02490, A0A858Q553), zwf (GNH96_03305, A0A858Q5F9), zwf (GNH96_12900, A0A858QA64), zwf (GNH96_13850, A0A858QAL8)
  D-glucose 6-phosphate + NADP(+) = 6-phospho-D-glucono-1,5-lactone + NADPH + H(+) [RHEA:15841]
Step 2 of 3: 6-phosphogluconolactonase (EC 3.1.1.31). Genes: pgl (GNH96_02485, A0A858Q551), pgl (GNH96_03310, A0A858Q5I7)
  6-phospho-D-glucono-1,5-lactone + H2O = 6-phospho-D-gluconate + H(+) [RHEA:12556]
Step 3 of 3: phosphogluconate dehydrogenase (NADP(+)-dependent, decarboxylating) (EC 1.1.1.44). Genes: gndA (GNH96_08240, A0A858Q808)
  6-phospho-D-gluconate + NADP(+) = D-ribulose 5-phosphate + CO2 + NADPH [RHEA:10116]

Not placed at a step:
Other members. Genes: gnd (GNH96_12905, A0A858QA65)
